EMBL GEMs Holospora obtusa F1: Transport, Outer Membrane
Organism: Holospora obtusa F1
8 reactions and 1 gene.
The model file names no subsystems; reactions are grouped by the subsystem or pathway that their identifiers have in BiGG, VMH, KEGG or MetaCyc, so a group may be only a fragment of its pathway.

- 2-Oxobutanoate [extracellular space] <=> 2-Oxobutanoate [periplasm]. 2-oxobutanoate transport via diffusion (extracellular to periplasm), encoded by WP_021827691.1.
- 3-Methylbutanoic acid [extracellular space] <=> 3-Methylbutanoic acid [periplasm]. 3-methylbutanoic acid transport via diffusion (extracellular to periplasm), encoded by WP_021827691.1.
- Catechol [extracellular space] <=> Catechol [periplasm]. Catechol transport via diffusion  extracellular to periplasm, no gene assigned.
- Dodecanoate (n-C12:0) [extracellular space] => Dodecanoate (n-C12:0) [periplasm]. Fatty acid (dodecanoate) transport via facilitated irreversible diffusion (extracellular to periplasm), no gene assigned.
- Guanine [extracellular space] <=> Guanine [periplasm]. Guanine transport via diffusion (extracellular to periplasm), encoded by WP_021827691.1.
- KDO(2)-lipid IV(A) [periplasm] => KDO(2)-lipid IV(A) [extracellular space]. KDO(2)-lipid IV A transport via vector (periplasm to extracellular), no gene assigned.
- Oxalate [extracellular space] <=> Oxalate [periplasm]. Oxalate:Formate antiporter (extracellular to periplasm), encoded by WP_021827691.1.
- Toluene [extracellular space] <=> Toluene [periplasm]. Toluene  outer membrane porin transport, encoded by WP_021827691.1.